Cell wall organisation > pectin > modification and degradation > pectin acetylesterase
Aquilegia oxysepala, MapMan bin assignment (PLAZA 5.0)

Identifier: 21.3.5.4
Parent bin: Cell wall organisation > pectin > modification and degradation

Genes assigned to this bin (10):
Aqoxy1G00046 Aqoxy1G02493 Aqoxy1G03326 Aqoxy2G01439 Aqoxy2G02115 Aqoxy2G02415 Aqoxy3G02551 Aqoxy5G02860 Aqoxy6G02172 Aqoxy7G00335
